Glycolysis in Bacteroides faecalis

Class: Carbohydrate degradation. Proteins placed by automatic annotation (unreviewed entries).

Sub-pathway: D-glyceraldehyde 3-phosphate and glycerone phosphate from D-glucose
Step 1 of 4: hexokinase (EC 2.7.1.1). Genes: KGMB02408_42530 (A0A401M0L9)
  D-fructose + ATP = D-fructose 6-phosphate + ADP + H(+) [RHEA:16125]
Step 2 of 4: glucose-6-phosphate isomerase (EC 5.3.1.9). Genes: pgi (KGMB02408_38190, A0A401LZK6)
  alpha-D-glucose 6-phosphate = beta-D-fructose 6-phosphate [RHEA:11816]
Step 3 of 4: diphosphate--fructose-6-phosphate 1-phosphotransferase (EC 2.7.1.90). Genes: pfp (KGMB02408_17690, A0A401LTJ2)
  beta-D-fructose 6-phosphate + diphosphate = beta-D-fructose 1,6-bisphosphate + phosphate + H(+) [RHEA:13613]
Step 3 of 4: 6-phosphofructokinase (EC 2.7.1.11). Genes: pfkA3 (KGMB02408_01020, A0A401LNX0), pfkA2 (KGMB02408_19110, A0A401LTS8), pfkA1 (KGMB02408_36700, A0A401LYZ3)
  beta-D-fructose 6-phosphate + ATP = beta-D-fructose 1,6-bisphosphate + ADP + H(+) [RHEA:16109]

Sub-pathway: D-glyceraldehyde 3-phosphate from glycerone phosphate
Step 1 of 1: triose-phosphate isomerase (EC 5.3.1.1). Genes: tpiA (KGMB02408_43690, A0A401M185)
  D-glyceraldehyde 3-phosphate = dihydroxyacetone phosphate [RHEA:18585]

Sub-pathway: pyruvate from D-glyceraldehyde 3-phosphate
Step 2 of 5: phosphoglycerate kinase (EC 2.7.2.3). Genes: pgk (KGMB02408_44600, A0A401M1D3)
  (2R)-3-phosphoglycerate + ATP = (2R)-3-phospho-glyceroyl phosphate + ADP [RHEA:14801]
Step 3 of 5: phosphoglycerate mutase (2,3-diphosphoglycerate-dependent) (EC 5.4.2.11); phosphoglycerate mutase (2,3-diphosphoglycerate-independent) (EC 5.4.2.12). Genes: gpmI (KGMB02408_00270, A0A401LNF7), gpmA2 (KGMB02408_27290, A0A401LW93), gpmA1_1 (KGMB02408_29180, A0A401LWR6), gpmA1_2 (KGMB02408_36730, A0A401LYW1)
  (2R)-2-phosphoglycerate = (2R)-3-phosphoglycerate [RHEA:15901]
Step 4 of 5: phosphopyruvate hydratase (EC 4.2.1.11). Genes: eno (KGMB02408_21140, A0A401LUK2)
  (2R)-2-phosphoglycerate = phosphoenolpyruvate + H2O [RHEA:10164]
Step 5 of 5: pyruvate kinase (EC 2.7.1.40). Genes: KGMB02408_04300 (A0A401LPK5)
  pyruvate + ATP = phosphoenolpyruvate + ADP + H(+) [RHEA:18157]
